# Protein modification > phosphorylation > protein serine/threonine phosphatase superfamily > PPP Fe-Zn-dependent phosphatase families > Shewanella-like phosphatase (SLP)

Organism: Lactuca sativa
Source: MapMan bin assignment (PLAZA 5.0)

Genes assigned to this bin (4):
- Lsat_1_v5_gn_6_67620
- Lsat_1_v5_gn_2_40101
- Lsat_1_v5_gn_5_174641
- Lsat_1_v5_gn_2_40161

Identifier: 18.4.25.1.8
Parent bin: Protein modification > phosphorylation > protein serine/threonine phosphatase superfamily > PPP Fe-Zn-dependent phosphatase families
